Protein biosynthesis > aminoacyl-tRNA synthetase activities > aspartate-tRNA ligase
Populus trichocarpa, MapMan bin assignment (PLAZA 5.0)

Identifier: 17.2.4
Parent bin: Protein biosynthesis > aminoacyl-tRNA synthetase activities

Genes assigned to this bin (3):
- LOC7470766 (aspartate--tRNA ligase, chloroplastic/mitochondrial)
- LOC7454925 (aspartate--tRNA ligase 2, cytoplasmic)
- LOC7469656 (aspartate--tRNA ligase, chloroplastic/mitochondrial)
